Organism: Brevibacillus nitrificans. Proteins placed by automatic annotation (unreviewed entries).

Sub-pathway: D-xylulose 5-phosphate from L-arabinose (bacterial route)
Step 2 of 3: ribulokinase (EC 2.7.1.16). Genes: araB (EDM59_13255, A0A3M8DBF2)
  L-ribulose + ATP = L-ribulose 5-phosphate + ADP + H(+) [RHEA:22072]
  D-ribulose + ATP = D-ribulose 5-phosphate + ADP + H(+) [RHEA:17601]

Pathway: L-arabinose degradation via L-ribulose (carbohydrate degradation) in Brevibacillus nitrificans.
